One subsystem of 2710587.3 (emmamglass/ProbioticsAndWomensHealth), a genome-scale metabolic model of Pseudomonas iridis: 10 reactions and 17 genes.
The model file names no subsystems; reactions are grouped by the subsystem or pathway that their identifiers have in BiGG, VMH, KEGG or MetaCyc, so a group may be only a fragment of its pathway.
The model names genes by KEGG entries, such as coh:EAV92_14345. These are probably homologs, not this organism's own genes.

- beta-D-Xylose + NADP ⇌ D-Xylonolactone + NADPH + H+ in the cytosol. D-xylose:NADP+ 1-oxidoreductase (EC 1.1.1.179), encoded by coh:EAV92_14345.
- NAD + beta-D-Xylose ⇌ NADH + H+ + D-Xylonolactone in the cytosol. D-xylose:NAD+ 1-oxidoreductase (EC 1.1.1.121), encoded by coh:EAV92_14345.
- 2,5-Dioxopentanoate + H2O + NADP ⇌ NADPH + 2-Oxoglutarate + 2 H+ in the cytosol. 2,5-dioxopentanoate:NADP+ 5-oxidoreductase (EC 1.2.1.26, 1.2.1.3), encoded by cnc:CNE_BB1p05400 or sld:T261_0279 or bxe:Bxe_A0172 or pkr:AYO71_18130 or pke:DLD99_03065 or rfr:Rfer_1025 or rhod:AOT96_30700.
- UTP + Glucose-1-phosphate ⇌ PPi + UDP-glucose in the cytosol. GALU (EC 2.7.7.9), encoded by pkr:AYO71_21040 or pman:OU5_0181.
- D-Altronate + NAD ⇌ D-Tagaturonate + NADH + H+ in the cytosol. D-Altronate:NAD+ 3-oxidoreductase (EC 1.1.1.58), encoded by sbu:SpiBuddy_3010.
- D-Lyxitol + NAD ⇌ NADH + H+ + D-Lyxulose in the cytosol. D-arabinitol:NAD 4-oxidoreductase (EC 1.1.1.11), encoded by psts:E05_23030.
- D-Lyxulose + ATP ⇌ D-Xylulose5-phosphate + ADP + H+ in the cytosol. Xylulokinase (EC 2.7.1.17), encoded by pke:DLD99_13830 or ppuu:PputUW4_00623.
- alpha-D-Xylose ⇌ D-Lyxulose in the cytosol. D-xylose aldose-ketose-isomerase (EC 5.3.1.5), encoded by pfo:Pfl01_2303.
- D-Mannonate → H2O + 2-keto-3-deoxygluconate in the cytosol. D-mannonate hydro-lyase (EC 4.2.1.8), encoded by sgl:SG1838.
- NAD + 2-keto-3-deoxygluconate ⇌ 2,5-Diketo-3-deoxy-D-gluconate + NADH + H+ in the cytosol. 2-Dehydro-3-deoxy-D-gluconate:NAD+ 5-oxidoreductase (EC 1.1.1.125, 1.1.1.127), encoded by pmes:FX988_03068.

Subsystem: Pentose and glucuronate interconversions